5-phospho-alpha-D-ribose 1-diphosphate biosynthesis in Serinibacter salmoneus

Class: Metabolic intermediate biosynthesis. Proteins placed by automatic annotation (unreviewed entries).

Sub-pathway: 5-phospho-alpha-D-ribose 1-diphosphate from D-ribose 5-phosphate (route I)
Step 1 of 1: ribose-phosphate diphosphokinase (EC 2.7.6.1). Genes: prs (ATL40_2077, A0A2A9D1B5)
  D-ribose 5-phosphate + ATP = 5-phospho-alpha-D-ribose 1-diphosphate + AMP + H(+) [RHEA:15609]
